Oxidative phosphorylation in Austwickia chelonae NBRC 105200

Class: Energy metabolism. Proteins placed by automatic annotation (unreviewed entries).

Member: cytochrome-c oxidase (EC 7.1.1.9). Genes: ctaD (AUCHE_05_05590, K6VLN8)
  4 Fe(II)-[cytochrome c] + O2 + 8 H(+)(in) = 4 Fe(III)-[cytochrome c] + 2 H2O + 4 H(+)(out) [RHEA:11436]
